Ubiquinone and other terpenoid-quinone biosynthesis - Proteus terrae subsp. cibarius
KEGG pathway pcib00130
Organism: Proteus terrae subsp. cibarius (Prokaryotes > Bacteria > Enterobacteria > Proteus)
Projected from a reference pathway through KEGG orthologs, so not all of it need apply to this organism.
Class: Metabolism > Metabolism of cofactors and vitamins

[Menaquinone biosynthesis, chorismate (+ polyprenyl-PP) => menaquinol (module M00116, complete in this genome)]
Step 1: Chorismate <=> Isochorismate (R01717, EC 5.4.4.2). Catalysed by menaquinone-specific isochorismate synthase: menF (F9282_12410).
Step 2: Isochorismate => 2-Succinyl-5-enolpyruvyl-6-hydroxy-3-cyclohexene-1-carboxylate. Isochorismate + 2-Oxoglutarate <=> 2-Succinyl-5-enolpyruvyl-6-hydroxy-3-cyclohexene-1-carboxylate + CO2 (R08165, EC 2.2.1.9). Catalysed by 2-succinyl-5-enolpyruvyl-6-hydroxy-3-cyclohexene-1-carboxylate synthase: menD (F9282_12405).
Step 3: 2-Succinyl-5-enolpyruvyl-6-hydroxy-3-cyclohexene-1-carboxylate => (1R,6R)-6-Hydroxy-2-succinylcyclohexa-2,4-diene-1-carboxylate. 2-Succinyl-5-enolpyruvyl-6-hydroxy-3-cyclohexene-1-carboxylate <=> (1R,6R)-6-Hydroxy-2-succinylcyclohexa-2,4-diene-1-carboxylate + Pyruvate (R08166, EC 4.2.99.20). Catalysed by 2-succinyl-6-hydroxy-2,4-cyclohexadiene-1-carboxylate synthase: menH (F9282_12400).
Step 4: (1R,6R)-6-Hydroxy-2-succinylcyclohexa-2,4-diene-1-carboxylate => 2-Succinylbenzoate. 2-Succinylbenzoate + H2O <=> (1R,6R)-6-Hydroxy-2-succinylcyclohexa-2,4-diene-1-carboxylate (R04031, EC 4.2.1.113). Catalysed by o-succinylbenzoate synthase: menC (F9282_12390).
Step 5: 2-Succinylbenzoate => 2-Succinylbenzoyl-CoA. ATP + 2-Succinylbenzoate + CoA <=> AMP + Diphosphate + 2-Succinylbenzoyl-CoA (R04030, EC 6.2.1.26). Catalysed by o-succinylbenzoate---CoA ligase: menE (F9282_12385).
Step 6: 2-Succinylbenzoyl-CoA <=> 1,4-Dihydroxy-2-naphthoyl-CoA. 2-Succinylbenzoyl-CoA <=> 1,4-Dihydroxy-2-naphthoyl-CoA + H2O (R07263, EC 4.1.3.36). Catalysed by naphthoate synthase: menB (F9282_12395).
Step 7: 1,4-Dihydroxy-2-naphthoyl-CoA => 1,4-Dihydroxy-2-naphthoate. 1,4-Dihydroxy-2-naphthoyl-CoA + H2O <=> 1,4-Dihydroxy-2-naphthoate + CoA (R07262, EC 3.1.2.28). Catalysed by 1,4-dihydroxy-2-naphthoyl-CoA hydrolase: menI (F9282_08450).
Step 8: 1,4-Dihydroxy-2-naphthoate + all-trans-Polyprenyl diphosphate => Demethylmenaquinol. all-trans-Polyprenyl diphosphate + 1,4-Dihydroxy-2-naphthoate <=> Demethylmenaquinol + Diphosphate + CO2 (R10757, EC 2.5.1.74). Catalysed by 1,4-dihydroxy-2-naphthoate polyprenyltransferase: F9282_00410.
Step 9: Demethylmenaquinol => Menaquinol. Demethylmenaquinol + S-Adenosyl-L-methionine <=> Menaquinol + S-Adenosyl-L-homocysteine (R09736, EC 2.1.1.163). Catalysed by demethylmenaquinone methyltransferase / 2-methoxy-6-polyprenyl-1,4-benzoquinol methylase: ubiE (F9282_01870).

[Ubiquinone biosynthesis, prokaryotes, chorismate (+ polyprenyl-PP) => ubiquinol (module M00117, complete in this genome)]
Step 1: Chorismate <=> 4-Hydroxybenzoate. 4-Hydroxybenzoate + Pyruvate <=> Chorismate (R01302, EC 4.1.3.40). Catalysed by chorismate lyase: ubiC (F9282_17905).
Step 2: 4-Hydroxybenzoate + all-trans-Polyprenyl diphosphate => 4-Hydroxy-3-polyprenylbenzoate. all-trans-Polyprenyl diphosphate + 4-Hydroxybenzoate <=> 4-Hydroxy-3-polyprenylbenzoate + Diphosphate (R05000, EC 2.5.1.39). Catalysed by 4-hydroxybenzoate polyprenyltransferase: F9282_17900.
Step 3: 4-Hydroxy-3-polyprenylbenzoate => 2-Polyprenylphenol. 2-Polyprenylphenol + CO2 <=> 4-Hydroxy-3-polyprenylbenzoate (R04985, EC 4.1.1.98). Catalysed by 4-hydroxy-3-polyprenylbenzoate decarboxylase: ubiD (F9282_01910); flavin prenyltransferase: F9282_12590.
Step 4: 2-Polyprenylphenol => 2-Polyprenyl-6-hydroxyphenol. 2-Polyprenylphenol + NADPH + H+ + Oxygen <=> 2-Polyprenyl-6-hydroxyphenol + NADP+ + H2O (R08768, EC 1.14.13.240). Catalysed by 2-polyprenylphenol 6-hydroxylase: ubiI (F9282_13610).
Step 5: 2-Polyprenyl-6-hydroxyphenol => 2-Polyprenyl-6-methoxyphenol. 2-Polyprenyl-6-hydroxyphenol + S-Adenosyl-L-methionine <=> 2-Polyprenyl-6-methoxyphenol + S-Adenosyl-L-homocysteine (R08769, EC 2.1.1.222). Catalysed by 2-polyprenyl-6-hydroxyphenyl methylase / 3-demethylubiquinone-9 3-methyltransferase: ubiG (F9282_12345).
Step 6: 2-Polyprenyl-6-methoxyphenol => 2-Methoxy-6-all-trans-polyprenyl-1,4-benzoquinol. 2-Polyprenyl-6-methoxyphenol + Oxygen <=> 2-Methoxy-6-all-trans-polyprenyl-1,4-benzoquinol + H2O (R12658, EC 1.14.13.-). Catalysed by 2-octaprenyl-6-methoxyphenol hydroxylase: ubiH (F9282_13615).
Step 7: 2-Methoxy-6-all-trans-polyprenyl-1,4-benzoquinol => 5-Methoxy-2-methyl-3-(all-trans-polyprenyl)benzene-1,4-diol. S-Adenosyl-L-methionine + 2-Methoxy-6-all-trans-polyprenyl-1,4-benzoquinol <=> S-Adenosyl-L-homocysteine + 5-Methoxy-2-methyl-3-(all-trans-polyprenyl)benzene-1,4-diol (R09737, EC 2.1.1.201). Catalysed by demethylmenaquinone methyltransferase / 2-methoxy-6-polyprenyl-1,4-benzoquinol methylase: ubiE.
Step 8: 5-Methoxy-2-methyl-3-(all-trans-polyprenyl)benzene-1,4-diol => 3-Demethylubiquinol. 5-Methoxy-2-methyl-3-(all-trans-polyprenyl)benzene-1,4-diol + Reduced acceptor + Oxygen <=> 3-Demethylubiquinol + Acceptor + H2O (R12067, EC 1.14.99.60). Catalysed by 3-demethoxyubiquinol 3-hydroxylase: ubiF (F9282_04810).
Step 9: 3-Demethylubiquinol => Ubiquinol. S-Adenosyl-L-methionine + 3-Demethylubiquinol <=> S-Adenosyl-L-homocysteine + Ubiquinol (R12657, EC 2.1.1.64). Catalysed by 2-polyprenyl-6-hydroxyphenyl methylase / 3-demethylubiquinone-9 3-methyltransferase: ubiG.

[Further reactions]
* Links 2-Polyprenyl-3-methyl-6-methoxy-1,4-benzoquinone and 2-Polyprenyl-3-methyl-5-hydroxy-6-methoxy-1,4-benzoquinone. 2-Polyprenyl-3-methyl-6-methoxy-1,4-benzoquinone + Reduced acceptor + Oxygen <=> 2-Polyprenyl-3-methyl-5-hydroxy-6-methoxy-1,4-benzoquinone + Acceptor + H2O (R08775, EC 1.14.13.-). Catalysed by 3-demethoxyubiquinol 3-hydroxylase: ubiF.
* 2-Polyprenyl-6-methoxyphenol + Oxygen <=> 2-Polyprenyl-6-methoxy-1,4-benzoquinone + H2O (R08773, EC 1.14.13.-). Catalysed by 2-octaprenyl-6-methoxyphenol hydroxylase: ubiH.
* 2-Polyprenyl-6-methoxy-1,4-benzoquinone + S-Adenosyl-L-methionine <=> 2-Polyprenyl-3-methyl-6-methoxy-1,4-benzoquinone + S-Adenosyl-L-homocysteine (R08774). Catalysed by demethylmenaquinone methyltransferase / 2-methoxy-6-polyprenyl-1,4-benzoquinol methylase: ubiE.

[Modules complete in this genome]
* Menaquinone biosynthesis, chorismate (+ polyprenyl-PP) => menaquinol (M00116)
* Ubiquinone biosynthesis, prokaryotes, chorismate (+ polyprenyl-PP) => ubiquinol (M00117)
* Ubiquinone biosynthesis, O2-independent, prokaryotes, chorismate (+ polyprenyl-PP) => ubiquinol (M00989)
